MapMan bin: Cell wall organisation > cutin and suberin > cuticular lipid formation > very-long-chain fatty acyl omega-hydroxylase (CYP86B)
Species: Punica granatum
Database: MapMan bin assignment (PLAZA 5.0)
Identifier: 21.9.1.3
Parent bin: Cell wall organisation > cutin and suberin > cuticular lipid formation

Genes assigned to this bin (1):
- PGR142G0356
